AGORA2 Aerococcus christensenii CCUG28831: Alanine and aspartate metabolism
Organism: Aerococcus christensenii CCUG28831
5 reactions and 6 genes.

1. Alanine Racemase (ALAR), EC 5.1.1.1
   L-alanine <-> D-alanine  (cytosol)
   Genes: alr [AWM71_RS01880]

2. D-alanine--D-alanine ligase (EC 6.3.2.4) (ALAALA)
   2 D-alanine + ATP -> ADP + D-Alanyl-D-alanine + H+ + phosphate  (cytosol)

3. Argininosuccinate Synthase (ARGSS), EC 6.3.4.5
   L-aspartate + ATP + L-citrulline -> AMP + N(omega)-(L-Arginino)succinate + H+ + Diphosphate  (cytosol)
   Genes: AWM71_RS03330

4. Argininosuccinate Lyase (ARGSL), EC 4.3.2.1
   N(omega)-(L-Arginino)succinate <-> L-arginine + Fumarate  (cytosol)
   Genes: argH [AWM71_RS03970]

5. Aspartate Transaminase (ASPTA), EC 2.6.1.1
   2-Oxoglutarate + L-aspartate <-> L-glutamate + Oxaloacetate  (cytosol)
   Genes: AWM71_RS04250 or AWM71_RS02150 or AWM71_RS01275

Genes: alr, argH, AWM71_RS03330, AWM71_RS04250, AWM71_RS02150, AWM71_RS01275